Ligases: forming carbon-oxygen bonds (EC 6.1) in the metabolic network seed_Seed243277_1 of Vibrio cholerae serotype O1 (strain ATCC 39315 / El Tor Inaba N16961)

- L-glutamate:tRNA(Glu) ligase (AMP-forming) (rxn06937): ATP + L-glutamate + a tRNAglu => diphosphate + AMP + L-Glutamyl-tRNA-Glu [cytoplasm]. Genes: peg.3952. EC 6.1.1.17, 6.1.1.24
